Organism: Pontixanthobacter luteolus. Proteins placed by automatic annotation (unreviewed entries).

Member: molybdopterin synthase (EC 2.8.1.12). Genes: GRI43_06395 (A0A6I4V1T4)
  2 [molybdopterin-synthase sulfur-carrier protein]-C-terminal-Gly-aminoethanethioate + cyclic pyranopterin phosphate + H2O = molybdopterin + 2 [molybdopterin-synthase sulfur-carrier protein]-C-terminal Gly-Gly + 2 H(+) [RHEA:26333]
Member: molybdopterin molybdotransferase (EC 2.10.1.1). Genes: GRI43_04010 (A0A6I4V002)
  adenylyl-molybdopterin + molybdate = Mo-molybdopterin + AMP + H(+) [RHEA:35047]
Member: GTP 3',8-cyclase (EC 4.1.99.22). Genes: moaA (GRI43_06405, A0A6I4UZK0)
  GTP + AH2 + S-adenosyl-L-methionine = (8S)-3',8-cyclo-7,8-dihydroguanosine 5'-triphosphate + 5'-deoxyadenosine + L-methionine + A + H(+) [RHEA:49576]
Member: cyclic pyranopterin monophosphate synthase (EC 4.6.1.17). Genes: moaC (GRI43_04015, A0A6I4V3M4)
  (8S)-3',8-cyclo-7,8-dihydroguanosine 5'-triphosphate = cyclic pyranopterin phosphate + diphosphate [RHEA:49580]
Other members. Genes: moaB (GRI43_03615, A0A6I4V3C8)

Pathway: molybdopterin biosynthesis (cofactor biosynthesis) in Pontixanthobacter luteolus.
